# Glycine, serine and threonine metabolism - Streptomyces parvus
KEGG pathway spaz00260
Organism: Streptomyces parvus (Prokaryotes > Bacteria > Actinomycetota > Streptomyces)
Projected from a reference pathway through KEGG orthologs, so not all of it need apply to this organism.
Only part of this genome's gene assignments is listed here.
Class: Metabolism > Amino acid metabolism

Glycine cleavage system (module M00621, complete in this genome)
Step 1: Glycine + Lipoylprotein <=> [Protein]-S8-aminomethyldihydrolipoyllysine + CO2 (R03425, EC 1.4.4.2). Catalysed by glycine cleavage system P protein (glycine dehydrogenase): gcvP (ABXI76_32035).
Step 2: [Protein]-S8-aminomethyldihydrolipoyllysine + Tetrahydrofolate <=> Dihydrolipoylprotein + 5,10-Methylenetetrahydrofolate + Ammonia (R04125, EC 2.1.2.10). Catalysed by glycine cleavage system T protein (aminomethyltransferase): gcvT (ABXI76_09875).
Step 3: Dihydrolipoylprotein => Lipoylprotein. Dihydrolipoylprotein + NAD+ <=> Lipoylprotein + NADH + H+ (R03815, EC 1.8.1.4). Catalysed by dihydrolipoyl dehydrogenase: lpdA (ABXI76_27915).
Step 4: From the substrate of step 2: Glycine + Tetrahydrofolate => Ammonia + 5,10-Methylenetetrahydrofolate. Glycine + Tetrahydrofolate + NAD+ <=> 5,10-Methylenetetrahydrofolate + Ammonia + CO2 + NADH + H+ (R01221, EC 1.4.1.27). Catalysed by glycine cleavage system P protein (glycine dehydrogenase): gcvP; dihydrolipoyl dehydrogenase: lpdA; glycine cleavage system T protein (aminomethyltransferase): gcvT; glycine cleavage system H protein: gcvH (ABXI76_09880).

Threonine biosynthesis, aspartate => homoserine => threonine (module M00018, partly present)
Step 1: L-Aspartate => 4-Phospho-L-aspartate. Reaction R00480.
Step 2: 4-Phospho-L-aspartate => L-Aspartate 4-semialdehyde. Reaction R02291.
Step 3: L-Aspartate 4-semialdehyde <=> L-Homoserine. L-Homoserine + NAD+ <=> L-Aspartate 4-semialdehyde + NADH + H+ (R01773, EC 1.1.1.3). Catalysed by homoserine dehydrogenase: ABXI76_10650. Alternatively: L-Homoserine + NADP+ <=> L-Aspartate 4-semialdehyde + NADPH + H+ (R01775, EC 1.1.1.3). Catalysed by homoserine dehydrogenase: ABXI76_10650.
Step 4: L-Homoserine => O-Phospho-L-homoserine. ATP + L-Homoserine <=> ADP + O-Phospho-L-homoserine (R01771, EC 2.7.1.39). Catalysed by homoserine kinase: thrB (ABXI76_10640).
Step 5: O-Phospho-L-homoserine => L-Threonine. O-Phospho-L-homoserine + H2O <=> L-Threonine + Orthophosphate (R01466, EC 4.2.3.1). Catalysed by threonine synthase: ABXI76_12175, thrC (ABXI76_16115).

Further reactions
L-2,4-Diaminobutanoate => N(gamma)-Acetyldiaminobutyrate. L-2,4-Diaminobutanoate + Acetyl-CoA <=> N(gamma)-Acetyldiaminobutyrate + CoA (R06978, EC 2.3.1.178). Catalysed by L-2,4-diaminobutyric acid acetyltransferase: ectA (ABXI76_29495).
N(gamma)-Acetyldiaminobutyrate => Ectoine. N(gamma)-Acetyldiaminobutyrate <=> H2O + Ectoine (R06979, EC 4.2.1.108). Catalysed by L-ectoine synthase: ABXI76_29485.
Glycine <=> L-Serine. 5,10-Methylenetetrahydrofolate + Glycine + H2O <=> Tetrahydrofolate + L-Serine (R00945, EC 2.1.2.1). Catalysed by glycine hydroxymethyltransferase: glyA (ABXI76_04145), glyA (ABXI76_09885), glyA (ABXI76_10595), glyA (ABXI76_10775).
L-Serine => Pyruvate. L-Serine <=> Pyruvate + Ammonia (R00220, EC 4.3.1.19). Catalysed by threonine dehydratase: ilvA (ABXI76_12845).
3-Phospho-D-glycerate <=> 3-Phosphonooxypyruvate. 3-Phospho-D-glycerate + NAD+ <=> 3-Phosphonooxypyruvate + NADH + H+ (R01513, EC 1.1.1.95). Catalysed by D-3-phosphoglycerate dehydrogenase / 2-oxoglutarate reductase: ABXI76_00480.
Ectoine => 5-Hydroxyectoine. Ectoine + 2-Oxoglutarate + Oxygen <=> 5-Hydroxyectoine + Succinate + CO2 (R08050, EC 1.14.11.55). Catalysed by ectoine hydroxylase: thpD (ABXI76_29480).
Glycine <=> L-2-Amino-3-oxobutanoic acid. Acetyl-CoA + Glycine <=> CoA + L-2-Amino-3-oxobutanoic acid (R00371, EC 2.3.1.29). Catalysed by glycine C-acetyltransferase: ABXI76_06530.
L-Threonine => 2-Oxobutanoate. L-Threonine <=> 2-Oxobutanoate + Ammonia (R00996, EC 4.3.1.19). Catalysed by threonine dehydratase: ilvA.
L-Threonine => L-2-Amino-3-oxobutanoic acid. L-Threonine + NAD+ <=> L-2-Amino-3-oxobutanoic acid + NADH + H+ (R01465, EC 1.1.1.103). Catalysed by threonine 3-dehydrogenase: tdh (ABXI76_06535).
L-Serine => Phosphatidylserine. CDP-diacylglycerol + L-Serine <=> CMP + Phosphatidylserine (R01800, EC 2.7.8.8). Catalysed by CDP-diacylglycerol---serine O-phosphatidyltransferase: pssA (ABXI76_04550).
L-Serine => L-Tryptophan. L-Serine + Indoleglycerol phosphate <=> L-Tryptophan + D-Glyceraldehyde 3-phosphate + H2O (R02722, EC 4.2.1.20). Catalysed by tryptophan synthase alpha chain: trpA (ABXI76_28635).
D-Glycerate => 2-Phospho-D-glycerate. D-Glycerate + ATP <=> 2-Phospho-D-glycerate + ADP (R08572, EC 2.7.1.165). Catalysed by glycerate 2-kinase: ABXI76_26765.

Modules complete in this genome
Ectoine biosynthesis, aspartate => ectoine (M00033)
Glycine cleavage system (M00621)
